Ubiquinone and other terpenoid-quinone biosynthesis in Lodderomyces elongisporus (strain ATCC 11503 / CBS 2605 / JCM 1781 / NBRC 1676 / NRRL YB-4239)
Subsystem of Path2Models BMID000000140951, a genome-scale metabolic model of Lodderomyces elongisporus (strain ATCC 11503 / CBS 2605 / JCM 1781 / NBRC 1676 / NRRL YB-4239). It holds 15 reactions and 10 genes.
The model assigns no subsystems; reactions are grouped by the KEGG pathway of their KEGG reaction, so a group may be only a fragment of its pathway. Arrows are two-way because the pipeline did not curate directions.

1. S-adenosyl-L-methionine:3-Polyprenyl-4,5-dihydroxylate 5-O-methyltransferase, EC 2.1.1.114
   S-adenosyl-L-homocysteine + 3-Polyprenyl-4-hydroxy-5-methoxybenzoate <=> S-adenosyl-L-methionine + 3-Polyprenyl-4,5-dihydroxybenzoate  (intracellular)
   Genes: LELG_04766

2. S-adenosyl-L-methionine:3-hexaprenyl-4,5-dihydroxylate O-methyltransferase, EC 2.1.1.114
   H(+) + S-adenosyl-L-homocysteine + 3-all-trans-hexaprenyl-4-hydroxy-5-methoxybenzoate <=> S-adenosyl-L-methionine + 3-all-trans-hexaprenyl-4,5-dihydroxybenzoate  (intracellular)
   Genes: LELG_04766

3. R08774, EC 2.1.1.201
   S-adenosyl-L-homocysteine + 2-Polyprenyl-3-methyl-6-methoxy-1,4-benzoquinone <=> S-adenosyl-L-methionine + 2-Polyprenyl-6-methoxy-1,4-benzoquinone  (intracellular)
   Genes: LELG_00779

4. R08773, EC 1.14.13.-
   H2O + 2-Polyprenyl-6-methoxy-1,4-benzoquinone <=> dioxygen + 2-Polyprenyl-6-methoxyphenol  (intracellular)
   Genes: LELG_01557

5. R04982, EC 1.14.13.-
   H2O + 2-hexaprenyl-6-methoxy-1,4-benzoquinone <=> dioxygen + 2-hexaprenyl-6-methoxyphenol  (intracellular)
   Genes: LELG_01557

6. R08775, EC 1.14.13.-
   H2O + NADP(+) + 2-Polyprenyl-3-methyl-5-hydroxy-6-methoxy-1,4-benzoquinone <=> H(+) + dioxygen + NADPH + 2-Polyprenyl-3-methyl-6-methoxy-1,4-benzoquinone  (intracellular)
   Genes: LELG_03787

7. R04984, EC 1.14.13.-
   H(+) + H2O + NADP(+) + 2-Hexaprenyl-3-methyl-5-hydroxy-6-methoxy-1,4-benzoquinone <=> H(+) + dioxygen + NADPH + 2-Hexaprenyl-3-methyl-6-methoxy-1,4-benzoquinone  (intracellular)
   Genes: LELG_03787

8. R04983, EC 2.1.1.201
   H(+) + S-adenosyl-L-homocysteine + 2-Hexaprenyl-3-methyl-6-methoxy-1,4-benzoquinone <=> S-adenosyl-L-methionine + 2-hexaprenyl-6-methoxy-1,4-benzoquinone  (intracellular)
   Genes: LELG_00779

9. R08781, EC 2.1.1.114, 2.1.1.64
   S-adenosyl-L-homocysteine + Ubiquinone <=> S-adenosyl-L-methionine + 2-Polyprenyl-3-methyl-5-hydroxy-6-methoxy-1,4-benzoquinone  (intracellular)
   Genes: LELG_04766

10. S-adenosyl-L-methionine:2-hexaprenyl-3-methyl-5-hydroxy-6-methoxy-1,4-benzoquinone 3-O-methyltransferase, EC 2.1.1.114
   Ubiquinone-6 + S-adenosyl-L-homocysteine <=> S-adenosyl-L-methionine + 2-Hexaprenyl-3-methyl-5-hydroxy-6-methoxy-1,4-benzoquinone  (intracellular)
   Genes: LELG_04766

11. S-adenosyl-L-methionine:2-nonaprenyl-3-methyl-5-hydroxy-6-methoxy-1,4-benzoquinone 3-O-methyltransferase, EC 2.1.1.64
   H(+) + S-adenosyl-L-homocysteine + Ubiquinone-9 <=> S-adenosyl-L-methionine + 3-demethylubiquinone-9  (intracellular)
   Genes: LELG_04766

12. L-tyrosine:2-oxoglutarate aminotransferase, EC 2.6.1.1, 2.6.1.5, 2.6.1.57, 2.6.1.9
   2-oxoglutarate + L-tyrosine zwitterion <=> 3-(4-hydroxyphenyl)pyruvate + L-glutamate  (intracellular)
   Genes: LELG_01198 or LELG_00624 or LELG_03070 or LELG_04294 or LELG_05645

13. Polyisopentenylpyrolinate:4-hydroxybenzoate nonaprenyltransferase, EC 2.5.1.-, 2.5.1.39
   H(+) + diphosphate(3-) + 4-Hydroxy-3-polyprenylbenzoate <=> 4-hydroxybenzoate + all-trans-Polyprenyl diphosphate  (intracellular)
   Genes: LELG_05239

14. R05616, EC 2.5.1.-, 2.5.1.39
   all-trans-Hexaprenyl diphosphate + 4-hydroxybenzoate <=> diphosphate(3-) + 3-hexaprenyl-4-hydroxybenzoate  (intracellular)
   Genes: LELG_05239

15. solanesyl-diphosphate:4-hydroxybenzoate nonaprenyltransferase, EC 2.5.1.39
   H(+) + diphosphate(3-) + nonaprenyl-4-hydroxybenzoate <=> 4-hydroxybenzoate + Solanesyl diphosphate  (intracellular)
   Genes: LELG_05239